A KEGG organism pathway
Organism: Ectopseudomonas composti ODT-54
Derived from the reference map by orthology, which does not show that the pathway is active here.
Only part of this genome's gene assignments is listed here.

Reactions
- Urea => CO2. Urea + H2O <=> CO2 + 2 Ammonia (R00131, EC 3.5.1.5). Catalysed by urease subunit alpha: ureC (L0Y47_03805).
- Urea => HCO3-. Urea + 2 H2O <=> HCO3- + 2 Ammonia (R13420, EC 3.5.1.5). Catalysed by urease subunit alpha: ureC.

This pathway is Atrazine degradation - Ectopseudomonas composti ODT-54.
KEGG pathway ecop00791
Class: Metabolism > Xenobiotics biodegradation and metabolism
